NAD(+) biosynthesis in Mycolicibacterium hodleri

Class: Cofactor biosynthesis. Proteins placed by automatic annotation (unreviewed entries).

Sub-pathway: iminoaspartate from L-aspartate (oxidase route)
Step 1 of 1: L-aspartate oxidase (EC 1.4.3.16). Genes: EAH80_20680 (A0A502E5Y8), D8S82_11700 (A0A544W2Q3)
  L-aspartate + O2 = iminosuccinate + H2O2 [RHEA:25876]

Sub-pathway: nicotinate D-ribonucleotide from nicotinate
Step 1 of 1: nicotinate phosphoribosyltransferase (EC 6.3.4.21). Genes: EAH80_17600 (A0A502E881), D8S82_01660 (A0A544W7M4)
  5-phospho-alpha-D-ribose 1-diphosphate + nicotinate + ATP + H2O = nicotinate beta-D-ribonucleotide + ADP + phosphate + diphosphate [RHEA:36163]

Sub-pathway: quinolinate from iminoaspartate
Step 1 of 1: quinolinate synthase (EC 2.5.1.72). Genes: nadA (EAH80_20685, A0A502E3P1)
  iminosuccinate + dihydroxyacetone phosphate = quinolinate + phosphate + 2 H2O + H(+) [RHEA:25888]

Sub-pathway: nicotinate D-ribonucleotide from quinolinate
Step 1 of 1: nicotinate-nucleotide diphosphorylase (carboxylating) (EC 2.4.2.19). Genes: EAH80_20675 (A0A502E3V5), D8S82_11705 (A0A544W2P8)
  nicotinate beta-D-ribonucleotide + CO2 + diphosphate = quinolinate + 5-phospho-alpha-D-ribose 1-diphosphate + 2 H(+) [RHEA:12733]

Sub-pathway: deamido-NAD(+) from nicotinate D-ribonucleotide
Step 1 of 1: nicotinate-nucleotide adenylyltransferase (EC 2.7.7.18). Genes: nadD (EAH80_05215, A0A502EJJ0), nadD (D8S82_16365, A0A544VZM9)
  nicotinate beta-D-ribonucleotide + ATP + H(+) = deamido-NAD(+) + diphosphate [RHEA:22860]

Sub-pathway: NAD(+) from deamido-NAD(+) (L-Gln route)
Step 1 of 1: NAD(+) synthase (glutamine-hydrolyzing) (EC 6.3.5.1). Genes: nadE (EAH80_05245, A0A502EHR8), nadE (D8S82_16335, A0A544VZM0)
  deamido-NAD(+) + L-glutamine + ATP + H2O = L-glutamate + AMP + diphosphate + NAD(+) + H(+) [RHEA:24384]

Not placed at a step:
Other members. Genes: nadA (D8S82_11695, A0A544W2Q0)
